Hydrogen sulfide biosynthesis in Pilimelia anulata

Class: Sulfur metabolism. Proteins placed by automatic annotation (unreviewed entries).

Sub-pathway: sulfite from sulfate
Step 2 of 3: adenylyl-sulfate kinase (EC 2.7.1.25). Genes: cysC (GCM10010123_31890, A0A8J3BBT0)
  adenosine 5'-phosphosulfate + ATP = 3'-phosphoadenylyl sulfate + ADP + H(+) [RHEA:24152]
